MapMan bin: Amino acid metabolism > amino acid degradation > branched-chain amino acids > acyl-CoA dehydrogenase oxidation > ETF electron transfer flavoprotein heterodimer > subunit alpha
Species: Cucumis sativus
Database: MapMan bin assignment (MapMan store resource 536)
Identifier: 4.6.7.8.1.1
Parent bin: Amino acid metabolism > amino acid degradation > branched-chain amino acids > acyl-CoA dehydrogenase oxidation > ETF electron transfer flavoprotein heterodimer

Genes assigned to this bin (4):
csav3_3g023150 csav3_3g025180 csav3_3g025190 csav3_ung094710
